A KEGG organism pathway
Organism: Candidatus Haliotispira prima (Prokaryotes > Bacteria > Spirochaetota > Haliotispira)
Projected from a reference pathway through KEGG orthologs, so not all of it need apply to this organism.
Only part of this genome's gene assignments is listed here.

Genes:
* pnp (P0082_09080): polyribonucleotide nucleotidyltransferase [K00962; EC 2.7.7.8]
* dnaB (P0082_08630): replicative DNA helicase [K02314; EC 5.6.2.3]
* dnaG (P0082_12230): DNA primase [K02316; EC 2.7.7.101]
* dnaE (P0082_01840): DNA polymerase III subunit alpha [K02337; EC 2.7.7.7]
* dnaN (P0082_10950): DNA polymerase III subunit beta [K02338; EC 2.7.7.7]
* ssb (P0082_08615): single-strand DNA-binding protein [K03111]
* ssb (P0082_08705): single-strand DNA-binding protein [K03111]
* ruvB (P0082_05720): holliday junction DNA helicase RuvB [K03551; EC 5.6.2.4]
* recA (P0082_08955): recombination protein RecA [K03553]
* P0082_08145: AAA family ATPase [K03581; EC 3.1.11.5]
* recF (P0082_10925): DNA replication and repair protein RecF [K03629]
* recN (P0082_04900): DNA repair protein RecN (Recombination protein N) [K03631]
* priA (P0082_10270): primosomal protein N' (replication factor Y) (superfamily II helicase) [K04066; EC 5.6.2.4]

The pathway described above: Homologous recombination - Candidatus Haliotispira prima
KEGG pathway hpri03440
Class: Genetic Information Processing > Replication and repair
